EMBL GEMs Sphingobacterium thalpophilum DSM 11723: Aromatic Acid Breakdown
Organism: Sphingobacterium thalpophilum DSM 11723
3 reactions and 4 genes.
The model file names no subsystems; reactions are grouped by the subsystem or pathway that their identifiers have in BiGG, VMH, KEGG or MetaCyc, so a group may be only a fragment of its pathway.

1. HPA permease
   H+ [periplasm] + 3 Hydroxyphenylacetic acid [periplasm] → H+ [cytosol] + 3 Hydroxyphenylacetic acid [cytosol]
   Genes: FGL37_RS23275

2. HPA monooxygenase, EC 1.14.14.9
   H+ + NADH + O2 + 3 Hydroxyphenylacetic acid → H2O + NAD+ + 3-4-Dihydroxyphenylacetate  (cytosol)
   Genes: thiM and thiD

3. Phenylacetic acid transport via outer membrane porin
   Phenylacetic acid [extracellular space] ⇌ Phenylacetic acid [periplasm]
   Genes: FGL37_RS15400

Genes: FGL37_RS23275, thiM, thiD, FGL37_RS15400